Organism: Methylocella tundrae. Proteins placed by automatic annotation (unreviewed entries).

Sub-pathway: L-homocysteine from S-adenosyl-L-homocysteine
Step 1 of 1: adenosylhomocysteinase (EC 3.13.2.1). Genes: ahcY (MPC4_40021, A0A8B6M943)
  S-adenosyl-L-homocysteine + H2O = L-homocysteine + adenosine [RHEA:21708]

Pathway: L-homocysteine biosynthesis (amino-acid biosynthesis) in Methylocella tundrae.
